A KEGG organism pathway
Organism: Dokdonia sp. 4H-3-7-5 (Prokaryotes > Bacteria > Bacteroidota > Dokdonia)
Genes are placed on KEGG's reference pathway by orthology. The organism may not use every step.

Reactions
* D-Glucose 1-phosphate => dTDP-glucose. dTTP + D-Glucose 1-phosphate <=> Diphosphate + dTDP-glucose (R02328, EC 2.7.7.24). Catalysed by glucose-1-phosphate thymidylyltransferase: Krodi_1233, Krodi_2788.
* dTDP-glucose => dTDP-4-oxo-6-deoxy-D-glucose. dTDP-glucose <=> dTDP-4-oxo-6-deoxy-D-glucose + H2O (R06513, EC 4.2.1.46). Catalysed by dTDP-glucose 4,6-dehydratase: Krodi_1197, Krodi_2789.

Compounds on the reference map, across all species
D-Glucose 1-phosphate; dTDP-glucose; dTDP-4-amino-4,6-dideoxy-D-glucose; Acarbose; dTDP-4-oxo-6-deoxy-D-glucose; Validamycin A; 2-epi-5-epi-Valiolone; 2-epi-5-epi-Valiolone 7-phosphate; 5-epi-Valiolone 7-phosphate; 5-epi-Valiolone; 2-Keto-5-epi-valiolone; Valienone; Valienone 7-phosphate; Salbostatin; Cetoniacytone A; Validoxylamine A; alpha-D-Sedoheptulopyranose 7-phosphate; Acarbose 7IV-phosphate; 5-epi-Valiolol 7-phosphate; 1-epi-Valienol 7-phosphate; 1,7-Diphospho-1-epi-valienol; NDP-1-epi-valienol 7-phosphate; dTDP-acarviose-7-phosphate; 1-epi-Valienol 1-phosphate; NDP-1-epi-valienol; Salbostatin 6'-phosphate; Validamine 7-phosphate; Validone 7-phosphate; Validoxylamine A 7'-phosphate; 2-Amino-5-epi-valiolone; 2-Aminovalienone; Cetoniacytone B; Validamycin B; Valienol 1-phosphate; GDP-valienol; Valienol 7-phosphate

Name of this pathway: Acarbose and validamycin biosynthesis - Dokdonia sp. 4H-3-7-5
KEGG pathway kdi00525
Class: Metabolism > Biosynthesis of other secondary metabolites

Related pathways
* Pentose phosphate pathway; Amino sugar and nucleotide sugar metabolism
